9685 (GEMsforTrophicLevels): Thiamine metabolism
Organism: Felis catus
7 reactions and 6 genes.

reaction | equation | compartment | EC | gene rule | PMID
HMR_8744 | H2O + thiamin-PP -> H+ + Pi + thiamin-P | mitochondria | - | ENSFCAG00000014211 | -
HMR_4204 | ATP + thiamin -> AMP + H+ + thiamin-PP | cytosol | 2.7.6.2 | ENSFCAG00000025153 | -
HMR_4206 | ATP + thiamin-PP -> ADP + thiamin-PPP | cytosol | 2.7.6.2 | ENSFCAG00000025153 | -
HMR_4207 | H2O + thiamin-PPP -> H+ + Pi + thiamin-PP | cytosol | 3.6.1.28 | ENSFCAG00000012059 | -
HMR_4208 | H2O + thiamin-PP -> H+ + Pi + thiamin-P | cytosol | 3.6.1.15 | ENSFCAG00000014211 | -
HMR_8748 | H2O + thiamin-P -> Pi + thiamin | cytosol | - | - | -
HMR_8746 | H+ + pyruvate + thiamin-PP -> 2-(alpha-hydroxyethyl)thiamine-diphosphate + CO2 | cytosol | 1.2.4.1 | (ENSFCAG00000002206 and ENSFCAG00000012903) or (ENSFCAG00000002206 and ENSFCAG00000007840) | -

Genes: ENSFCAG00000025153, ENSFCAG00000012059, ENSFCAG00000014211, ENSFCAG00000002206, ENSFCAG00000012903, ENSFCAG00000007840